Organism: Durio zibethinus
Source: MapMan bin assignment (PLAZA 5.0)

Genes assigned to this bin (1):
- Duzib132G0941

MapMan bin: Photosynthesis > calvin cycle > triosephosphate isomerase
Identifier: 1.2.4
Parent bin: Photosynthesis > calvin cycle
